TRNA-queuosine biosynthesis in Melissococcus plutonius ATCC 35311

Class: tRNA modification. Proteins placed by automatic annotation (unreviewed entries).

Member: tRNA-guanosine(34) preQ1 transglycosylase (EC 2.4.2.29). Genes: tgt (MPTP_0690, F3Y9H9)
  7-aminomethyl-7-carbaguanine + guanosine(34) in tRNA = 7-aminomethyl-7-carbaguanosine(34) in tRNA + guanine [RHEA:24104]
Member: S-adenosylmethionine:tRNA ribosyltransferase-isomerase (EC 2.4.99.17). Genes: queA (MPTP_1631, F3YC30)
  7-aminomethyl-7-carbaguanosine(34) in tRNA + S-adenosyl-L-methionine = epoxyqueuosine(34) in tRNA + adenine + L-methionine + 2 H(+) [RHEA:32155]
Member: epoxyqueuosine reductase (EC 1.17.99.6). Genes: queH (MPTP_1626, F3YC26)
  epoxyqueuosine(34) in tRNA + AH2 = queuosine(34) in tRNA + A + H2O [RHEA:32159]
